KBase model GCF_000093065.1: Arginine and proline metabolism
Organism: Candidatus Riesia pediculicola USDA
4 reactions.
The model file names no subsystems; reactions are grouped by the subsystem or pathway that their identifiers have in BiGG, VMH, KEGG or MetaCyc, so a group may be only a fragment of its pathway.

reaction | equation | compartment | EC | gene rule | PMID
rxn02374_c0: L-glutamate 5-semialdehyde dehydratase (spontaneous) | L-Glutamate5-semialdehyde => H2O + H+ + 1-Pyrroline-5-carboxylate | cytosol | - | - | -
rxn00929_c0: L-Proline:NAD+ 5-oxidoreductase | NADH + 2 H+ + 1-Pyrroline-5-carboxylate => NAD + L-Proline | cytosol | 1.5.1.2 | - | -
rxn00467_c0: L-Ornithine:2-oxo-acid aminotransferase | L-Glutamate + L-Glutamate5-semialdehyde => 2-Oxoglutarate + Ornithine | cytosol | 2.6.1.13 | - | -
rxn00470_c0: L-ornithine carboxy-lyase (putrescine-forming) | Ornithine + H+ => CO2 + Putrescine | cytosol | 4.1.1.17 | - | -